Glyoxylate and dicarboxylate metabolism in Weissella cibaria KACC 11862
Subsystem of AGORA2 Weissella cibaria KACC 11862, a genome-scale metabolic model of Weissella cibaria KACC 11862, version 2.01. It holds 7 reactions and 3 genes.

1. Glycoaldehyde:CO2 ligase, EC 4.1.1.40
   CO2 + glycolaldehyde => H+ + 3-hydroxypyruvate  (cytosol)
   Genes: g.28337.CDS.1408

2. Glycolate oxidase, EC 1.1.3.15
   glycolate + O2 => glyoxylate + Hydrogen peroxide  (cytosol)
   Genes: g.28337.CDS.121 and unknown gene

3. Glycolate oxidase, EC 1.1.3.15
   glycolate + Ubiquinone-8 => glyoxylate + Ubiquinol-8  (cytosol)
   Genes: unknown genes and g.28337.CDS.121

4. Glycolate oxidase, EC 1.1.3.15
   glycolate + Menaquinone 8 => glyoxylate + Menaquinol 8  (cytosol)
   Genes: g.28337.CDS.121 and unknown genes

5. Glycolate oxidase, EC 1.1.3.15
   2-Demethylmenaquinone 8 + glycolate => 2-Demethylmenaquinol 8 + glyoxylate  (cytosol)
   Genes: g.28337.CDS.121 and unknown genes

6. tartronate semialdehyde reductase irreversible
   2-Hydroxy-3-oxopropanoate + H+ + NADH => D-glycerate + NAD+  (cytosol)
   Genes: g.28337.CDS.2000 or g.28337.CDS.2000

7. tartronate semialdehyde reductase, NADP, EC 1.1.1.60
   2-Hydroxy-3-oxopropanoate + H+ + NADPH <=> D-glycerate + NADP+  (cytosol)
   Genes: g.28337.CDS.2000 or g.28337.CDS.2000